Pedobacter_sp__Leaf194_SEED_model (roschlec/phdproject): Glycolysis / Gluconeogenesis
Organism: Pedobacter sp. Leaf194
22 reactions and 31 genes.
The model file names no subsystems; reactions are grouped by the subsystem or pathway that their identifiers have in BiGG, VMH, KEGG or MetaCyc, so a group may be only a fragment of its pathway.

reaction | equation | compartment | EC | gene rule | PMID
ATP oxaloacetate carboxy lyase transphosphorylatingphosphoenolpyruvate forming | ATP + Oxaloacetate => ADP + CO2 + Phosphoenolpyruvate | cytosol_0 | 4.1.1.49 | fig|1736297.5.peg.395 | -
ITP oxaloacetate carboxy lyase adding ITP phosphoenolpyruvate forming | Oxaloacetate + ITP <=> CO2 + Phosphoenolpyruvate + IDP | cytosol_0 | 4.1.1.32 | fig|1736297.5.peg.1437 | -
ATP pyruvate 2 O phosphotransferase | ATP + Pyruvate <=> ADP + Phosphoenolpyruvate + H+ | cytosol_0 | 2.7.1.40 | fig|1736297.5.peg.692 | -
2 phospho D glycerate hydro lyase phosphoenolpyruvate forming | 2-Phospho-D-glycerate <=> H2O + Phosphoenolpyruvate | cytosol_0 | 4.2.1.11 | fig|1736297.5.peg.1885 or fig|1736297.5.peg.1320 | -
D-Glyceraldehyde-3-phosphate:NAD+ oxidoreductase(phosphorylating) | NAD + Phosphate + Glyceraldehyde3-phosphate <=> NADH + H+ + 1,3-Bisphospho-D-glycerate | cytosol_0 | 1.2.1.12, 1.2.1.59 | fig|1736297.5.peg.2803 or fig|1736297.5.peg.2730 | -
ATP:3-phospho-D-glycerate 1-phosphotransferase | ATP + 3-Phosphoglycerate <=> ADP + 1,3-Bisphospho-D-glycerate | cytosol_0 | 2.7.2.3 | fig|1736297.5.peg.2801 | -
3 phospho D glycerate 1 2 phosphomutase | H+ + 1,3-Bisphospho-D-glycerate <=> DPG | cytosol_0 | 5.4.2.1, 5.4.2.4 | fig|1736297.5.peg.2172 | -
GTP oxaloacetate carboxy lyase adding GTPphosphoenolpyruvate forming | Oxaloacetate + GTP => CO2 + GDP + Phosphoenolpyruvate | cytosol_0 | 4.1.1.32 | fig|1736297.5.peg.1437 | -
(S)-Lactate:NAD+ oxidoreductase | NAD + L-Lactate <=> NADH + Pyruvate + H+ | cytosol_0 | 1.1.1.27 | fig|1736297.5.peg.2304 or fig|1736297.5.peg.2304 | -
pyruvate thiamin diphosphate acetaldehydetransferase decarboxylating | Pyruvate + TPP + H+ => CO2 + 2-Hydroxyethyl-ThPP | cytosol_0 | 1.2.4.1, 2.2.1.6, 4.1.1.1 | (fig|1736297.5.peg.1224 and fig|1736297.5.peg.1223) or (fig|1736297.5.peg.4106 and fig|1736297.5.peg.3396) | -
2-(alpha-Hydroxyethyl)thiamine diphosphate:lipoamide | Lipoamide + 2-Hydroxyethyl-ThPP <=> TPP + S-Acetyldihydrolipoamide | cytosol_0 | 1.2.4.1 | fig|1736297.5.peg.4106 and fig|1736297.5.peg.3396 | -
acetyl-CoA:enzyme N6-(dihydrolipoyl)lysine S-acetyltransferase | Acetyl-CoA + Dihydrolipoamide <=> CoA + S-Acetyldihydrolipoamide | cytosol_0 | 2.3.1.12 | fig|1736297.5.peg.4107 | -
D glyceraldehyde 3 phosphate aldose ketose isomerase | Glyceraldehyde3-phosphate <=> Glycerone-phosphate | cytosol_0 | 5.3.1.1 | fig|1736297.5.peg.3874 | -
2-Phospho-D-glycerate 2,3-phosphomutase | 2-Phospho-D-glycerate <=> 3-Phosphoglycerate | cytosol_0 | 5.4.2.1, 5.4.2.11, 5.4.2.12 | fig|1736297.5.peg.947 or fig|1736297.5.peg.1496 | -
Ethanol:NAD+ oxidoreductase | NAD + Ethanol <=> NADH + H+ + Acetaldehyde | cytosol_0 | 1.1.1.1, 1.1.1.71 | fig|1736297.5.peg.2010 or fig|1736297.5.peg.2010 | -
Acetaldehyde:NAD+ oxidoreductase | H2O + NAD + Acetaldehyde => NADH + Acetate + 2 H+ | cytosol_0 | 1.2.1.3, 1.2.1.5 | fig|1736297.5.peg.2924 or fig|1736297.5.peg.240 | -
Acetate:CoA ligase (AMP-forming) | ATP + CoA + Acetate <=> PPi + AMP + Acetyl-CoA + H+ | cytosol_0 | 6.2.1.1 | fig|1736297.5.peg.988 | -
alpha-D-Glucose 1-phosphate 1,6-phosphomutase | Glucose-1-phosphate <=> D-glucose-6-phosphate | cytosol_0 | 5.4.2.2, 5.4.2.5 | fig|1736297.5.peg.1565 or (fig|1736297.5.peg.3235 or fig|1736297.5.peg.2369 or fig|1736297.5.peg.3646) | -
alpha-D-Glucose 6-phosphate ketol-isomerase | D-glucose-6-phosphate <=> beta-D-Glucose 6-phosphate | cytosol_0 | 5.1.3.15, 5.3.1.9 | fig|1736297.5.peg.713 | -
beta-D-Glucose 6-phosphate ketol-isomerase | beta-D-Glucose 6-phosphate <=> D-fructose-6-phosphate | cytosol_0 | 5.3.1.9 | fig|1736297.5.peg.713 | -
ATP beta D glucose 6 phosphotransferase | ATP + beta-D-Glucose <=> ADP + H+ + beta-D-Glucose 6-phosphate | cytosol_0 | 2.7.1.1, 2.7.1.2 | fig|1736297.5.peg.1282 | -
D glucose 1 epimerase | D-Glucose <=> beta-D-Glucose | cytosol_0 | 5.1.3.3 | fig|1736297.5.peg.2368 or fig|1736297.5.peg.2001 or fig|1736297.5.peg.1104 | -

Genes: fig|1736297.5.peg.395, fig|1736297.5.peg.4106, fig|1736297.5.peg.3396, fig|1736297.5.peg.1437, fig|1736297.5.peg.692, fig|1736297.5.peg.2803, fig|1736297.5.peg.2730, fig|1736297.5.peg.2924, fig|1736297.5.peg.240, fig|1736297.5.peg.713, fig|1736297.5.peg.2304, fig|1736297.5.peg.3874, fig|1736297.5.peg.4107, fig|1736297.5.peg.1282, fig|1736297.5.peg.2801, fig|1736297.5.peg.947, fig|1736297.5.peg.1496, fig|1736297.5.peg.2010, fig|1736297.5.peg.1224, fig|1736297.5.peg.1223, fig|1736297.5.peg.1885, fig|1736297.5.peg.1320, fig|1736297.5.peg.988, fig|1736297.5.peg.2172, fig|1736297.5.peg.1565, fig|1736297.5.peg.3235, fig|1736297.5.peg.2369, fig|1736297.5.peg.3646, fig|1736297.5.peg.2368, fig|1736297.5.peg.2001, fig|1736297.5.peg.1104